Nitrogen metabolism in Sphingomonas laterariae LNB2
Subsystem of EMBL GEMs Sphingomonas laterariae LNB2, a genome-scale metabolic model of Sphingomonas laterariae LNB2. It holds 9 reactions and 12 genes.
The model file names no subsystems; reactions are grouped by the subsystem or pathway that their identifiers have in BiGG, VMH, KEGG or MetaCyc, so a group may be only a fragment of its pathway.

1. Allantoinase (ALLTN), EC 3.5.2.5
   Allantoin + H2O => Allantoate + H+  (cytosol)
   Genes: WP_089218009.1 or WP_089218338.1 or WP_089220283.1 or WP_089221251.1

2. GLYCL 2 (GLYCL_2), EC 2.1.2.10
   CO2 + 5,10-Methylenetetrahydrofolate + NADH + Ammonium => Glycine + NAD+ + 5,6,7,8-Tetrahydrofolate  (cytosol)
   Genes: WP_089217612.1

3. Carboxylic acid dissociation (H2CO3D)
   CO2 + H2O <=> Carbonic acid  (cytosol)
   Genes: WP_089218359.1 or WP_089218360.1

4. Nitrate reductase (Ubiquinol-8) (NO3R1bpp)
   Ubiquinol-8 [cytosol] + Nitrate [periplasm] => Ubiquinone-8 [cytosol] + H2O [periplasm] + Nitrite [periplasm]
   Genes: WP_089217911.1 and WP_089217912.1 and WP_089218011.1

5. Nitrate reductase (Menaquinol-8) (periplasm) (NO3R2bpp), EC 1.7.99.4
   Menaquinol 8 [cytosol] + Nitrate [periplasm] => Menaquinone 8 [cytosol] + H2O [periplasm] + Nitrite [periplasm]
   Genes: WP_089217911.1 and WP_089217912.1 and WP_089218011.1

6. Nitric oxide dioxygenase (NODOx), EC 1.14.12.17
   NADH + 2 Nitric oxide + 2 O2 => H+ + NAD+ + 2 Nitrate  (cytosol)
   Genes: WP_089220297.1

7. Ferredoxin-nitrate reductase (NAR_syn), EC 1.7.7.2
   2 H+ + Nitrate + 2 Reduced ferredoxin => H2O + Nitrite + 2 Oxidized ferredoxin  (cytosol)
   Genes: WP_089220145.1

8. Nitric oxide dioxygenase (NODOy), EC 1.14.12.17
   NADPH + 2 Nitric oxide + 2 O2 => H+ + NADP+ + 2 Nitrate  (cytosol)
   Genes: WP_089220297.1

9. Ureidoglycolate hydrolase (UGLYCH), EC 3.5.3.19
   2 H+ + H2O + (-)-Ureidoglycolate => CO2 + Glyoxylate + 2 Ammonium  (cytosol)

Genes: WP_089218009.1, WP_089218338.1, WP_089220283.1, WP_089221251.1, WP_089217612.1, WP_089218359.1, WP_089218360.1, WP_089220145.1, WP_089217911.1, WP_089217912.1, WP_089218011.1, WP_089220297.1